Polypeptide chain elongation in Leersia perrieri

Class: Protein biosynthesis. Proteins placed by automatic annotation (unreviewed entries).

Other members. Genes: LPERR03G19670 (A0A0D9VVQ4), LPERR04G16250 (A0A0D9W7M6), LPERR11G00890 (A0A0D9XNE2), LPERR12G00950 (A0A0D9XW85)
